Organism: Cenchrus purpureus
Source: MapMan bin assignment (PLAZA 5.0)

Scaffold component GANP/SAC3 (8):
GWHGAORA003250, GWHGAORA006083, GWHGAORA027552, GWHGAORA031035, GWHGAORA038200, GWHGAORA045367, GWHGAORA049788, GWHGAORA055980

Component PCID2/Thp1 (2):
GWHGAORA008227, GWHGAORA064643

Centrin component (2):
GWHGAORA006323, GWHGAORA049574

Component DSS1/Sem1 (3):
GWHGAORA033036, GWHGAORA041933, GWHGAORA042195

MapMan bin: RNA processing > messenger ribonucleoparticle (mRNP) export > TREX-2 mRNP trafficking complex
Identifier: 16.10.2
Parent bin: RNA processing > messenger ribonucleoparticle (mRNP) export
Child terms with annotated genes: RNA processing > messenger ribonucleoparticle (mRNP) export > TREX-2 mRNP trafficking complex > scaffold component GANP/SAC3 (8); RNA processing > messenger ribonucleoparticle (mRNP) export > TREX-2 mRNP trafficking complex > component PCID2/Thp1 (2); RNA processing > messenger ribonucleoparticle (mRNP) export > TREX-2 mRNP trafficking complex > centrin component CEN1/2 (2); RNA processing > messenger ribonucleoparticle (mRNP) export > TREX-2 mRNP trafficking complex > component DSS1/Sem1 (3)
